# Nucleotide excision repair - Kaistella faecalis
KEGG pathway cfae03420
Organism: Kaistella faecalis (Prokaryotes > Bacteria > Bacteroidota > Kaistella)
The steps and any description are KEGG's general ones. This genome's genes are matched to them by orthology.
Class: Genetic Information Processing > Replication and repair

Genes
mfd (LL667_05835): transcription-repair coupling factor [K03723; EC 5.6.2.4]
uvrA (LL667_03360): excinuclease ABC subunit UvrA [K03701]
uvrA (LL667_11500): excinuclease ABC subunit UvrA [K03701]
uvrB (LL667_06420): excinuclease ABC subunit UvrB [K03702]
uvrC (LL667_03775): excinuclease ABC subunit UvrC [K03703]
LL667_01975: UvrD-helicase domain-containing protein [K03657; EC 5.6.2.4]
polA (LL667_10640): DNA polymerase I [K02335; EC 2.7.7.7]
ligA (LL667_11345): NAD-dependent DNA ligase LigA [K01972; EC 6.5.1.2]
